TRNA-queuosine biosynthesis in Brevundimonas intermedia

Class: tRNA modification. Proteins placed by automatic annotation (unreviewed entries).

Member: preQ1 synthase (EC 1.7.1.13). Genes: queF (EGY25_12550, A0A4Y9RZI0)
  7-aminomethyl-7-carbaguanine + 2 NADP(+) = 7-cyano-7-carbaguanine + 2 NADPH + 3 H(+) [RHEA:13409]
Member: tRNA-guanosine(34) preQ1 transglycosylase (EC 2.4.2.29). Genes: tgt (EGY25_00905, A0A4Y9S1Y8)
  7-aminomethyl-7-carbaguanine + guanosine(34) in tRNA = 7-aminomethyl-7-carbaguanosine(34) in tRNA + guanine [RHEA:24104]
Member: S-adenosylmethionine:tRNA ribosyltransferase-isomerase (EC 2.4.99.17). Genes: queA (EGY25_12045, A0A4Y9RY75)
  7-aminomethyl-7-carbaguanosine(34) in tRNA + S-adenosyl-L-methionine = epoxyqueuosine(34) in tRNA + adenine + L-methionine + 2 H(+) [RHEA:32155]
